Pathway: Galactose metabolism - Streptomyces galilaeus
KEGG pathway sgal00052
Organism: Streptomyces galilaeus (Prokaryotes > Bacteria > Actinomycetota > Streptomyces)
Genes are placed on KEGG's reference pathway by orthology. The organism may not use every step.
Class: Metabolism > Carbohydrate metabolism

Galactose degradation, Leloir pathway, galactose => alpha-D-glucose-1P (module M00632, complete in this genome)
(1) D-Galactose <=> alpha-D-Galactose (R10619, EC 5.1.3.3). Catalysed by aldose 1-epimerase: CP966_19580, CP966_10835.
(2) alpha-D-Galactose => alpha-D-Galactose 1-phosphate. ATP + alpha-D-Galactose <=> ADP + alpha-D-Galactose 1-phosphate (R01092, EC 2.7.1.6). Catalysed by galactokinase: galK (CP966_15000).
(3) alpha-D-Galactose 1-phosphate + UDP-glucose <=> UDP-alpha-D-galactose + D-Glucose 1-phosphate. UDP-glucose + alpha-D-Galactose 1-phosphate <=> D-Glucose 1-phosphate + UDP-alpha-D-galactose (R00955, EC 2.7.7.12). Catalysed by UDPglucose--hexose-1-phosphate uridylyltransferase: galT (CP966_15010).
(4) UDP-alpha-D-galactose <=> UDP-glucose. UDP-glucose <=> UDP-alpha-D-galactose (R00291, EC 5.1.3.2). Catalysed by UDP-glucose 4-epimerase: CP966_20810, galE (CP966_31065), galE (CP966_14235), galE (CP966_15005).

Further reactions
* D-Galactonate => 2-Dehydro-3-deoxy-D-galactonate. D-Galactonate <=> 2-Dehydro-3-deoxy-D-galactonate + H2O (R03033, EC 4.2.1.6). Catalysed by galactonate dehydratase: CP966_10910.
* D-Tagatose 6-phosphate <=> D-Tagatose 1,6-bisphosphate. D-Tagatose 6-phosphate + ATP <=> D-Tagatose 1,6-bisphosphate + ADP (R03236, EC 2.7.1.11). Catalysed by ATP-dependent phosphofructokinase / diphosphate-dependent phosphofructokinase: CP966_09445, CP966_04430, CP966_25180.
* Lactose => alpha-D-Glucose + D-Galactose. Lactose + H2O <=> alpha-D-Glucose + D-Galactose (R01678, EC 3.2.1.23). Catalysed by beta-galactosidase: CP966_28765, CP966_29600, CP966_30600, CP966_32715.
* alpha-D-Glucose <=> alpha-D-Glucose 6-phosphate. ATP + alpha-D-Glucose <=> ADP + alpha-D-Glucose 6-phosphate (R01786, EC 2.7.1.2). Catalysed by glucokinase: CP966_09480, CP966_03210, CP966_16430, CP966_29445.
* Galactan => D-Galactose. Galactan + H2O <=> D-Galactose + Galactan (R01105, EC 3.2.1.23). Catalysed by beta-galactosidase: CP966_28765, CP966_29600, CP966_30600, CP966_32715; beta-galactosidase: CP966_26530, CP966_27995, CP966_33405, CP966_01995, CP966_02230, CP966_24690.
* alpha-D-Galactosyl-(1->3)-1D-myo-inositol <=> D-Galactose + myo-Inositol. alpha-D-Galactosyl-(1->3)-1D-myo-inositol + H2O <=> myo-Inositol + D-Galactose (R01194, EC 3.2.1.22). Catalysed by alpha-galactosidase: CP966_34455, CP966_34875.
* Raffinose => Sucrose. Raffinose + H2O <=> D-Galactose + Sucrose (R01103, EC 3.2.1.22). Catalysed by alpha-galactosidase: CP966_34455, CP966_34875.
* Sucrose => D-Glucose + D-Fructose. Sucrose + H2O <=> D-Fructose + D-Glucose (R00801, EC 3.2.1.20, 3.2.1.26). Catalysed by alpha-glucosidase: CP966_05285, CP966_08380, CP966_18900, CP966_10030, CP966_34780; beta-fructofuranosidase: CP966_32300.
* Raffinose => Melibiose. Raffinose + H2O <=> Melibiose + D-Fructose (R02410, EC 3.2.1.26). Catalysed by beta-fructofuranosidase: CP966_32300.
* Melibiose => D-Galactose + D-Glucose. Melibiose + H2O <=> D-Galactose + D-Glucose (R01101, EC 3.2.1.22). Catalysed by alpha-galactosidase: CP966_34455, CP966_34875.
* Stachyose => D-Galactose + Raffinose. Stachyose + H2O <=> Raffinose + D-Galactose (R03634, EC 3.2.1.22). Catalysed by alpha-galactosidase: CP966_34455, CP966_34875.
* Stachyose => D-Gal alpha 1->6D-Gal alpha 1->6D-Glucose. Stachyose + H2O <=> D-Gal alpha 1->6D-Gal alpha 1->6D-Glucose + D-Fructose (R03635, EC 3.2.1.26). Catalysed by beta-fructofuranosidase: CP966_32300.
* D-Gal alpha 1->6D-Gal alpha 1->6D-Glucose => Melibiose + D-Galactose. D-Gal alpha 1->6D-Gal alpha 1->6D-Glucose + H2O <=> D-Galactose + Melibiose (R05549, EC 3.2.1.22). Catalysed by alpha-galactosidase: CP966_34455, CP966_34875.
* D-Glucose 1-phosphate <=> UDP-glucose. UTP + D-Glucose 1-phosphate <=> Diphosphate + UDP-glucose (R00289, EC 2.7.7.9). Catalysed by UTP--glucose-1-phosphate uridylyltransferase: galU (CP966_15360).
* D-Glucose 1-phosphate <=> alpha-D-Glucose 6-phosphate (R00959, EC 5.4.2.2). Catalysed by phosphoglucomutase: CP966_33445.
* 3-beta-D-Galactosyl-sn-glycerol <=> Glycerol + D-Galactose. 3-beta-D-Galactosyl-sn-glycerol + H2O <=> D-Galactose + Glycerol (R01104, EC 3.2.1.22). Catalysed by alpha-galactosidase: CP966_34455, CP966_34875.
* Epimelibiose <=> D-Mannose + D-Galactose. Epimelibiose + H2O <=> D-Mannose + D-Galactose (R01329, EC 3.2.1.22). Catalysed by alpha-galactosidase: CP966_34455, CP966_34875.
* Melibiitol <=> D-Sorbitol + D-Galactose. Melibiitol + H2O <=> D-Sorbitol + D-Galactose (R02926, EC 3.2.1.22). Catalysed by alpha-galactosidase: CP966_34455, CP966_34875.

Modules complete in this genome
* Galactose degradation, Leloir pathway, galactose => alpha-D-glucose-1P (M00632)
* UDP-Gal biosynthesis, Gal => UDP-Gal (M00554)
